Organism: Vanilla planifolia
Source: MapMan bin assignment (PLAZA 5.0)

Genes assigned to this bin (1):
- HPP92_004307

MapMan bin: Protein biosynthesis > ribosome biogenesis > large ribosomal subunit (LSU) > LSU processome > pre-60S ribosomal subunit nuclear export > NOC export complexes > component NOC3
Identifier: 17.1.2.2.2.1.3
Parent bin: Protein biosynthesis > ribosome biogenesis > large ribosomal subunit (LSU) > LSU processome > pre-60S ribosomal subunit nuclear export > NOC export complexes
